One subsystem of panAsp_v2_187_50_1385 (panAsp-GEM), a genome-scale metabolic model of Aspergillus oryzae: 16 reactions.

Boundary reactions, cytoplasm, leaves the system: (S)-malate; citrate; fumarate; isocitrate; itaconate; oxalate; succinate; acetate; formate; D-galactonate; D-galacturonate; D-gluconate; (R)-lactate; (S)-lactate; tartrate; propionate.

Subsystem: Drain reactions (Acids)